Organism: Durio zibethinus. Proteins placed by automatic annotation (unreviewed entries).

Sub-pathway: 7,8-dihydroneopterin triphosphate from GTP
Step 1 of 1: GTP cyclohydrolase I (EC 3.5.4.16). Genes: LOC111283766 (A0A6P5XJR4), LOC111305446 (A0A6P6A1T0)
  GTP + H2O = 7,8-dihydroneopterin 3'-triphosphate + formate + H(+) [RHEA:17473]

Pathway: 7,8-dihydroneopterin triphosphate biosynthesis (cofactor biosynthesis) in Durio zibethinus.
